MapMan bin: Multi-process regulation > circadian clock system > evening element regulation > transcriptional co-activator (LNK)
Species: Aquilegia oxysepala
Database: MapMan bin assignment (PLAZA 5.0)
Identifier: 27.1.6.1
Parent bin: Multi-process regulation > circadian clock system > evening element regulation

Genes assigned to this bin (2):
- Aqoxy1G00343
- Aqoxy6G00804
